AGORA2 Lascolabacillus massiliensis DSM 100190: Pyrimidine catabolism
Organism: Lascolabacillus massiliensis DSM 100190
12 reactions and 8 genes.
Reactions are grouped by the subsystem they have in other AGORA2 strains.

1. ATP:2-deoxy-5-hydroxymethylcytidine-5-diphosphate phosphotransferase
   2-Deoxy-5-hydroxymethylcytidine-5-diphosphate + ATP <=> 2-Deoxy-5-hydroxymethylcytidine-5-triphosphate + ADP  (cytoplasm)
   Genes: BN1354_RS05775

2. Cytosine Deaminase, EC 3.5.4.1
   cytosine + H2O + H+ => Ammonium + uracil  (cytoplasm)
   Genes: BN1354_RS00375

3. DCMP Deaminase, EC 3.5.4.12
   dCMP + H2O + H+ <=> dUMP + Ammonium  (cytoplasm)
   Genes: BN1354_RS11745

4. 5-Nucleotidase (dUMP), EC 3.1.3.5, 3.1.3.89
   dUMP + H2O => Deoxyuridine + phosphate  (cytoplasm)
   Genes: BN1354_RS00950 or BN1354_RS00945 or BN1354_RS11100 or BN1354_RS11100

5. DUTP Diphosphatase, EC 3.6.1.-, 3.6.1.23, 3.6.1.9
   dUTP + H2O => dUMP + H+ + Diphosphate  (cytoplasm)
   Genes: BN1354_RS00135

6. 5-Methylcytosine aminohydrolase, EC 3.5.4.1
   5-Methylcytosine + H2O + H+ => Ammonium + Thymine  (cytoplasm)
   Genes: BN1354_RS00375

7. 5-Nucleotidase (UMP), EC 3.1.3.5
   H2O + UMP => phosphate + Uridine  (cytoplasm)
   Genes: BN1354_RS00950 or BN1354_RS00945 or BN1354_RS11100

8. 5-Nucleotidase (dCMP), EC 3.1.3.5, 3.1.3.89
   dCMP + H2O => Deoxycytidine + phosphate  (cytoplasm)
   Genes: BN1354_RS00950 or BN1354_RS00945 or BN1354_RS11100

9. Deoxycytidine Deaminase, EC 3.5.4.5
   Deoxycytidine + H2O + H+ => Deoxyuridine + Ammonium  (cytoplasm)
   Genes: BN1354_RS07300

10. 5-Nucleotidase (CMP), EC 3.1.3.5, 3.1.3.91
   CMP + H2O => Cytidine + phosphate  (cytoplasm)
   Genes: BN1354_RS00950 or BN1354_RS00945 or BN1354_RS11100

11. Cytidine Deaminase, EC 3.5.4.5
   Cytidine + H2O + H+ => Ammonium + Uridine  (cytoplasm)
   Genes: BN1354_RS07300

12. 5-Nucleotidase (dTMP), EC 3.1.3.35, 3.1.3.5, 3.1.3.89
   dTMP + H2O => phosphate + Thymidine  (cytoplasm)
   Genes: BN1354_RS00950 or BN1354_RS00945 or BN1354_RS11100